Glycogen biosynthesis in Cryobacterium gelidum

Class: Glycan biosynthesis. Proteins placed by automatic annotation (unreviewed entries).

Member: glucose-1-phosphate adenylyltransferase (EC 2.7.7.27). Genes: glgC (E3T50_12835, A0A4R9ATP2)
  alpha-D-glucose 1-phosphate + ATP + H(+) = ADP-alpha-D-glucose + diphosphate [RHEA:12120]
Member: maltokinase (EC 2.7.1.175). Genes: E3T50_14660 (A0A4R9AS03)
  D-maltose + ATP = alpha-maltose 1-phosphate + ADP + H(+) [RHEA:31915]
Other members. Genes: glgB (E3T50_00875, A0A4R9B1U3)
